# Porphyrin metabolism - Fusarium poae
KEGG pathway fpoa00860
Organism: Fusarium poae (Eukaryotes > Fungi > Ascomycetes > Sordariomycetes)
Genes are placed on KEGG's reference pathway by orthology. The organism may not use every step.
Class: Metabolism > Metabolism of cofactors and vitamins

Porphyrins are a group of chemical compounds with the backbone ring structure consisting of four linked pyrrole units. Metal complexes of porphyrins, as well as those of corrinoids with the one-carbon shorter ring structure, play important biological roles. They include iron-containing heme, magnesium-containing chlorophyll, nickel-containing coenzyme F430 and cobalt-containing cobamide (such as vitamin B12 coenzyme) as shown in this map.

## Heme biosynthesis, animals and fungi, glycine => heme (module M00868, complete in this genome)
1) Glycine => 5-Aminolevulinate. Succinyl-CoA + Glycine <=> 5-Aminolevulinate + CoA + CO2 (R00830, EC 2.3.1.37). Catalysed by 5-aminolevulinate synthase: ALV1 (FPOAC1_011042).
2) 5-Aminolevulinate => Porphobilinogen. 2 5-Aminolevulinate <=> Porphobilinogen + 2 H2O (R00036, EC 4.2.1.24). Catalysed by porphobilinogen synthase: HEM2 (FPOAC1_003163).
3) Porphobilinogen => Hydroxymethylbilane. 4 Porphobilinogen + H2O <=> Hydroxymethylbilane + 4 Ammonia (R00084, EC 2.5.1.61). Catalysed by hydroxymethylbilane synthase: FPOAC1_012723.
4) Hydroxymethylbilane => Uroporphyrinogen III. Hydroxymethylbilane <=> Uroporphyrinogen III + H2O (R03165, EC 4.2.1.75). Catalysed by uroporphyrinogen-III synthase: FPOAC1_009384.
5) Uroporphyrinogen III => Coproporphyrinogen III. Uroporphyrinogen III <=> Coproporphyrinogen III + 4 CO2 (R03197, EC 4.1.1.37). Catalysed by uroporphyrinogen decarboxylase: FPOAC1_001460.
6) Coproporphyrinogen III => Protoporphyrinogen IX. Coproporphyrinogen III + Oxygen <=> Protoporphyrinogen IX + 2 CO2 + 2 H2O (R03220, EC 1.3.3.3). Catalysed by coproporphyrinogen III oxidase: FPOAC1_009456.
7) Protoporphyrinogen IX => Protoporphyrin. Protoporphyrinogen IX + 3 Oxygen <=> Protoporphyrin + 3 Hydrogen peroxide (R03222, EC 1.3.3.4). Catalysed by protoporphyrinogen/coproporphyrinogen III oxidase: FPOAC1_001378.
8) Protoporphyrin => Heme. Protoporphyrin + Fe2+ <=> Heme + 2 H+ (R00310, EC 4.98.1.1). Catalysed by protoporphyrin/coproporphyrin ferrochelatase: FPOAC1_008367.

## Heme biosynthesis, plants and bacteria, glutamate => heme (module M00121, partly present)
1) L-Glutamate => L-Glutamyl-tRNA(Glu). tRNA(Glu) + L-Glutamate + ATP <=> L-Glutamyl-tRNA(Glu) + Diphosphate + AMP (R05578, EC 6.1.1.17). Catalysed by glutamyl-tRNA synthetase: FPOAC1_006569, FPOAC1_007054.
2) L-Glutamyl-tRNA(Glu) => (S)-4-Amino-5-oxopentanoate. Reaction R04109. No gene is listed for this step.
3) (S)-4-Amino-5-oxopentanoate => 5-Aminolevulinate. 5-Aminolevulinate <=> (S)-4-Amino-5-oxopentanoate (R02272, EC 5.4.3.8). Catalysed by glutamate-1-semialdehyde 2,1-aminomutase: FPOAC1_001275.
4) 5-Aminolevulinate => Porphobilinogen. Reaction R00036 (HEM2), as in step 2 of module M00868.
5) Porphobilinogen => Hydroxymethylbilane. Reaction R00084 (FPOAC1_012723), as in step 3 of module M00868.
6) Hydroxymethylbilane => Uroporphyrinogen III. Reaction R03165 (FPOAC1_009384), as in step 4 of module M00868.
7) Uroporphyrinogen III => Coproporphyrinogen III. Reaction R03197 (FPOAC1_001460), as in step 5 of module M00868.
8) Coproporphyrinogen III => Protoporphyrinogen IX. Reaction R03220 (FPOAC1_009456), as in step 6 of module M00868.
9) Protoporphyrinogen IX => Protoporphyrin. Reaction R03222 (FPOAC1_001378), as in step 7 of module M00868.
10) Protoporphyrin => Heme. Reaction R00310 (FPOAC1_008367), as in step 8 of module M00868.

## Siroheme biosynthesis, glutamyl-tRNA => siroheme (module M00846, partly present)
1) L-Glutamyl-tRNA(Glu) => (S)-4-Amino-5-oxopentanoate. Reaction R04109. No gene is listed for this step.
2) (S)-4-Amino-5-oxopentanoate => 5-Aminolevulinate. Reaction R02272 (FPOAC1_001275), as in step 3 of module M00121.
3) 5-Aminolevulinate => Porphobilinogen. Reaction R00036 (HEM2), as in step 2 of module M00868.
4) Porphobilinogen => Hydroxymethylbilane. Reaction R00084 (FPOAC1_012723), as in step 3 of module M00868.
5) Hydroxymethylbilane => Uroporphyrinogen III. Reaction R03165 (FPOAC1_009384), as in step 4 of module M00868.
6) Uroporphyrinogen III => Precorrin 2. 2 S-Adenosyl-L-methionine + Uroporphyrinogen III <=> 2 S-Adenosyl-L-homocysteine + Precorrin 2 (R03194, EC 2.1.1.107). Catalysed by uroporphyrin-III C-methyltransferase: FPOAC1_012217.
7) Precorrin 2 => Sirohydrochlorin. Precorrin 2 + NAD+ <=> Sirohydrochlorin + NADH + H+ (R03947, EC 1.3.1.76). Catalysed by precorrin-2 dehydrogenase / sirohydrochlorin ferrochelatase: FPOAC1_006676.
8) Sirohydrochlorin => Siroheme. Siroheme + 2 H+ <=> Fe2+ + Sirohydrochlorin (R02864, EC 4.99.1.4). Catalysed by precorrin-2 dehydrogenase / sirohydrochlorin ferrochelatase: FPOAC1_006676.

## Heme biosynthesis, bacteria, glutamyl-tRNA => coproporphyrin III => heme (module M00926, partly present)
1) L-Glutamyl-tRNA(Glu) => (S)-4-Amino-5-oxopentanoate. Reaction R04109. No gene is listed for this step.
2) (S)-4-Amino-5-oxopentanoate => 5-Aminolevulinate. Reaction R02272 (FPOAC1_001275), as in step 3 of module M00121.
3) 5-Aminolevulinate => Porphobilinogen. Reaction R00036 (HEM2), as in step 2 of module M00868.
4) Porphobilinogen => Hydroxymethylbilane. Reaction R00084 (FPOAC1_012723), as in step 3 of module M00868.
5) Hydroxymethylbilane => Uroporphyrinogen III. Reaction R03165 (FPOAC1_009384), as in step 4 of module M00868.
6) Uroporphyrinogen III => Coproporphyrinogen III. Reaction R03197 (FPOAC1_001460), as in step 5 of module M00868.
7) Coproporphyrinogen III => Coproporphyrin III. Coproporphyrinogen III + 3 Oxygen <=> Coproporphyrin III + 3 Hydrogen peroxide (R04178, EC 1.3.3.15). Catalysed by protoporphyrinogen/coproporphyrinogen III oxidase: FPOAC1_001378.
8) Coproporphyrin III => Fe-coproporphyrin III. Fe-coproporphyrin III + 2 H+ <=> Coproporphyrin III + Fe2+ (R11329, EC 4.99.1.9). Catalysed by protoporphyrin/coproporphyrin ferrochelatase: FPOAC1_008367.
9) Fe-coproporphyrin III => Heme. Reaction R11522. No gene is listed for this step.

## Further reactions
Uroporphyrinogen I => Coproporphyrinogen I. Uroporphyrinogen I <=> Coproporphyrinogen I + 4 CO2 (R04972, EC 4.1.1.37). Catalysed by uroporphyrinogen decarboxylase: FPOAC1_001460.
Fe2+ => Fe3+. Oxygen + 4 Fe2+ + 4 H+ <=> 4 Fe3+ + 2 H2O (R00078, EC 1.16.3.1). Catalysed by frataxin: FPOAC1_008971.
Bilirubin beta-diglucuronide => D-Urobilinogen. Bilirubin beta-diglucuronide + 2 H2O + 3 Reduced acceptor <=> D-Urobilinogen + 2 D-Glucuronate + 3 Acceptor (R04979, EC 3.2.1.31). Catalysed by beta-glucuronidase: FPOAC1_011381.
Heme => Cytochrome c. Cytochrome c <=> Apocytochrome c + Heme (R02480, EC 4.4.1.17). Catalysed by cytochrome c heme-lyase: FPOAC1_003449, FPOAC1_004486.
Heme => Heme O. Heme + H2O + trans,trans-Farnesyl diphosphate <=> Heme O + Diphosphate (R07411, EC 2.5.1.141). Catalysed by heme o synthase: COX10 (FPOAC1_011341).
Heme O => Heme A. Heme O + H2O + 2 Acceptor <=> Heme A + 2 Reduced acceptor (R07412, EC 1.17.99.9). Catalysed by heme a synthase: FPOAC1_004891.

## Modules complete in this genome
Heme biosynthesis, animals and fungi, glycine => heme (M00868)
